Organism: Zea mays CML277
Source: MaizeGDB_E2P2_CML277 E2P2 pathway table (computationally predicted pathway/genome database)

Reaction steps:
1. chitin + H2O => 2 chitodextrin (EC 3.2.1.14)
   enzyme: chitinase, encoded by Zm00024ab002800, Zm00024ab002810, Zm00024ab008220, Zm00024ab022710, Zm00024ab048730, Zm00024ab048740, Zm00024ab079940, Zm00024ab079950, Zm00024ab079960, Zm00024ab137920, Zm00024ab149590, Zm00024ab149610, Zm00024ab149620, Zm00024ab149630, Zm00024ab153830, Zm00024ab160610, Zm00024ab171250, Zm00024ab172910, Zm00024ab232060, Zm00024ab232070, Zm00024ab250590, Zm00024ab254880, Zm00024ab277100, Zm00024ab277110, Zm00024ab310970, Zm00024ab310980, Zm00024ab339400, Zm00024ab348000, Zm00024ab353910, Zm00024ab362340, Zm00024ab377090, Zm00024ab377860, Zm00024ab430940, Zm00024ab435690
2. a chitodextrin [out] => a chitodextrin [in]
   no enzyme is linked to this step in the database
3. a chitodextrin + n H2O => n N,N'-diacetylchitobiose + N,N',N''-triacetylchitotriose (EC 3.2.1.202)
   no enzyme is linked to this step in the database
4. N,N',N''-triacetylchitotriose + H2O => N,N'-diacetylchitobiose + N-acetyl-D-glucosamine (EC 3.2.1.52)
   no enzyme is linked to this step in the database
5. N,N'-diacetylchitobiose + H2O => 2 N-acetyl-D-glucosamine (EC 3.2.1.52)
   enzyme: beta-N-acetylhexosaminidase, encoded by Zm00024ab009400, Zm00024ab109310, Zm00024ab271170, Zm00024ab293470, Zm00024ab332070, Zm00024ab373800
   follows step 3

Genes (40): Zm00024ab002800, Zm00024ab002810, Zm00024ab008220, Zm00024ab022710, Zm00024ab048730, Zm00024ab048740, Zm00024ab079940, Zm00024ab079950, Zm00024ab079960, Zm00024ab137920, Zm00024ab149590, Zm00024ab149610, Zm00024ab149620, Zm00024ab149630, Zm00024ab153830, Zm00024ab160610, Zm00024ab171250, Zm00024ab172910, Zm00024ab232060, Zm00024ab232070, Zm00024ab250590, Zm00024ab254880, Zm00024ab277100, Zm00024ab277110, Zm00024ab310970, Zm00024ab310980, Zm00024ab339400, Zm00024ab348000, Zm00024ab353910, Zm00024ab362340, Zm00024ab377090, Zm00024ab377860, Zm00024ab430940, Zm00024ab435690, Zm00024ab009400, Zm00024ab109310, Zm00024ab271170, Zm00024ab293470, Zm00024ab332070, Zm00024ab373800

Pathway name: chitin degradation II (Vibrio)

Identifier: PWY-6902
Pathway class: Chitin Degradation; Glycan Pathways
Evidence in the reference record: computational

Summary (from the reference record of this pathway):
General Background Chitin is the second most abundant biologically produced polymer (cellulose is the most abundant). Chitin is found in the cell walls of fungi, yeast and green algae, as well as the exoskeletons of crustaceans (including planktonic types) and insects. In the marine environment chitin is an abundant polysaccharide that is a source of carbon and nitrogen for marine organisms. Its degradation by several genera of marine chitinolytic bacteria is part of the cycling of nutrients in ocean water. In addition to ocean water, chitinase genes have been identified in bacteria from freshwater and saline lakes, estuaries, and soil. Within bacteria, the ability to degrade chitin appears to be limited to the Proteobacteria, Bacteroidetes, Actinobacteria and Firmicutes (in [PMID 17933912] and reviewed in [PMID 21607543]). Some bacterial species have been shown to contain multiple chitinase genes to efficiently utilize different forms of chitin and some of its by-products [PMID 16535505]. Chitin degradation is also important in the terrestrial environment where it is degraded by chitinolytic enzymes in plants, fungi, insects and mammals, as well as other bacteria. The pathway shown here is the beginning of the chitin catabolic pathway as studied in the family Vibrionaceae (the later part of the pathway is described in chitin derivatives degradation. However, since the enzymes EC 3.2.1.14, chitinase and EC 3.2.1.52, β-N-acetylhexosaminidase are also found in many other organisms, this segment of the pathway is potentially present in a wide taxonomic range. About This Pathway The chitin catabolic pathway has been studied in species of the genus Vibrio [PMID 1761533, 11850417, 17933912, 19553519]. The proposed pathway shown here for Vibrio cholerae and Vibrio furnissii involves a core set of genes that appear to be conserved in members of the family Vibrionaceae. The predicted gene functions are based on a combination of biochemical evidence in Vibrio species, microarray expression data, experimental evidence, and bioinformatic predictions [PMID 17933912]. Overall, chitin utilization is a highly complex process that has been divided into several stages (sensing, attachment, extracellular degradation, uptake and catabolism) and involves many genes [PMID 14699052, 14983042]. The overall pathway spans the extracellular space, periplasm, and cytosol. This pathway shows reactions that can occur in the extracellular space and periplasm, as proposed and summarized in [PMID 17933912]. The cytosolic reactions are shown in pathway chitin derivatives degradation as indicated by the pathway link. Several extracellular chitinases break down the chitin polymer into chitodextrins greater than two residues in length (N-acetyl-D-glucosamine oligosaccharides, GlcNAcn) [PMID 9791107, 14983042, 16535505]. These oligosaccharides are transported into the periplasm via a specific outer membrane known as chitoporin [PMID 10913115]. Any GlcNAc monomers (N-acetyl-D-glucosamine) or GlcNAc dimers (N,N'-diacetylchitobiose) are believed to enter via nonspecific outer membrane porins (not shown) [PMID 17933912]. In the periplasm, chitodextrinases [PMID 8969204] and β-N-acetylglucosaminidases [PMID 8969205] degrade the GlcNAc oligosaccharides to monomers and dimers. The dimer (N,N'-diacetylchitobiose) is transported across the inner membrane into the cytosol by an ABC-type transporter (as shown in pathway chitin derivatives degradation) [PMID 14699052, 8969203, 17933912]. The monomer (N-acetyl-D-glucosamine) can be transported across the inner membrane into the cytosol with concomitant phosphorylation to N-acetyl-D-glucosamine 6-phosphate by a PTSGlcNAc transporter (as shown in pathway chitin derivatives degradation) [PMID 8969209, 14699052, 17933912]. The Vibrio furnissii GlcNAc/Glc PTS permease has been partially characterized [PMID 8969209]. Although not shown in this pathway, it has been suggested that because some forms of natural chitin can contain deacetylated residues (see chitin deacetylase and [PMID 16878976]) partially deacetylated chitooligosaccharides might also be found in the periplasm ([PMID 17933912]). For example, the disaccharide GlcNAc-GlcN (N-acetyl-β-D-glucosaminyl-(1→4)-D-glucosamine) was proposed to be catabolized in the periplasm by a deacetylase (VC1280) [PMID 17933912]. However, the VC1280 enzyme (see chitin oligosaccharide deacetylase) was shown by [PMID 17884842] to be secreted into the extracellular medium. It was specific for the penultimate GlcNAc moiety at the nonreducing end of chitooligosaccharides, but its action on substrate GlcNAc-GlcN was not experimentally tested. If the proposed product (GlcN)2 (chitobiose) is present in the periplasm, it could undergo PTS transport into the cytosol with concomitant phosphorylation [PMID 14983042, 17933912] as shown in pathway chitin derivatives degradation. Some other Vibrio species such as Vibrio parahaemolyticus and Vibrio alginolyticus, contain a gene that encodes an extracellular chitin disaccharide deacetylase, EC 3.5.1.105 (see chitin oligosaccharide deacetylase and chitin disaccharide deacetylase for these organisms, respectively). These enzymes hydrolyze the acetamide bond at the reducing end residue of N,N'-diacetylchitobiose (the major hydrolysis product of extracellular chitinase) to produce extracellular GlcNAc-GlcN (N-acetyl-β-D-glucosaminyl-(1→4)-D-glucosamine). This latter compound has been shown in Vibrio parahaemolyticus to be a specific inducer of chitinolytic enzyme synthesis and also a chemotactic attractant in these organisms [PMID 19553519, 21575022]. Carnivorous Plants A few plants have specialized their physiology to consume and digest insects as a source of nutrients [PMID 20009546]. Several species of carnivorous plants are known, including Nepenthes, popularly known as the pitcher plant. These plants produce pitchers, specialized morphological adaptations geared to trap, retain and digest insects [PMID 21135573]. The pitchers contain a highly acidic fluid rich in digestive enzymes. Studies have shown that when a prey is trapped the pH in the pitcher fluid drops due to the activity of proton pumps [PMID 11525511]. Several enzymes have been reported in the pitcher fluid, including β-D-xylosidase, β-1,3-glucanase and chitinases. The chitinases are essential for the degradation of the hard chitin exteriors of the insect prey [PMID 18183948].
